# Lipid metabolism > fatty acid biosynthesis > citrate shuttle > ATP-dependent citrate lyase heterodimer > beta chain

Organism: Magnolia biondii
Source: MapMan bin assignment (PLAZA 5.0)

Genes assigned to this bin (3):
- MBI18_g03636_MAGBIO
- MBI18_g37555_MAGBIO
- MBI19_g03245_MAGBIO

Identifier: 5.1.1.2.2
Parent bin: Lipid metabolism > fatty acid biosynthesis > citrate shuttle > ATP-dependent citrate lyase heterodimer
